A KEGG organism pathway
Organism: Stanieria sp. NIES-3757 (Prokaryotes > Bacteria > Cyanobacteriota > Stanieria)
Genes are placed on KEGG's reference pathway by orthology. The organism may not use every step.

Reactions:
di-trans,poly-cis-Undecaprenyl diphosphate => di-trans,poly-cis-Undecaprenyl phosphate. di-trans,poly-cis-Undecaprenyl diphosphate + H2O <=> di-trans,poly-cis-Undecaprenyl phosphate + Orthophosphate (R05627, EC 3.6.1.27). Catalysed by undecaprenyl-diphosphatase: STA3757_33660.
UDP-N-acetyl-D-glucosamine + di-trans,poly-cis-Undecaprenyl phosphate => N-Acetyl-alpha-D-glucosaminyl-diphospho-ditrans,octacis-undecaprenol. UDP-N-acetyl-D-glucosamine + di-trans,poly-cis-Undecaprenyl phosphate <=> N-Acetyl-alpha-D-glucosaminyl-diphospho-ditrans,octacis-undecaprenol + UMP (R12859, EC 2.7.8.33). Catalysed by UDP-GlcNAc:undecaprenyl-phosphate/decaprenyl-phosphate GlcNAc-1-phosphate transferase: STA3757_31760.
N-Acetyl-alpha-D-glucosaminyl-diphospho-ditrans,octacis-undecaprenol + UDP-N-acetyl-D-mannosamine => N-Acetyl-beta-D-mannosaminyl-(1->4)-N-acetyl-alpha-D-glucosaminyl-diphospho-ditrans,octacis-undecaprenol. UDP-N-acetyl-D-mannosamine + N-Acetyl-alpha-D-glucosaminyl-diphospho-ditrans,octacis-undecaprenol <=> N-Acetyl-beta-D-mannosaminyl-(1->4)-N-acetyl-alpha-D-glucosaminyl-diphospho-ditrans,octacis-undecaprenol + UDP (R06129, EC 2.4.1.187). Catalysed by N-acetylglucosaminyldiphosphoundecaprenol N-acetyl-beta-D-mannosaminyltransferase: STA3757_04320, STA3757_17970, STA3757_43350.
UDP-D-glucose + 1,2-Diacyl-sn-glycerol => beta-Glc-DAG. UDP-D-glucose + 1,2-Diacyl-sn-glycerol <=> UDP + beta-Glc-DAG (R12898, EC 2.4.1.315). Catalysed by processive 1,2-diacylglycerol beta-glucosyltransferase: STA3757_07380.
UDP-D-glucose + beta-Glc-DAG => Glc2-DAG. UDP-D-glucose + beta-Glc-DAG <=> UDP + Glc2-DAG (R12899, EC 2.4.1.315). Catalysed by processive 1,2-diacylglycerol beta-glucosyltransferase: STA3757_07380.

Other genes on the map:
STA3757_12000: cell envelope-related transcriptional attenuator [K01005; EC 2.7.8.-]
STA3757_18460: cell envelope-related transcriptional attenuator [K01005; EC 2.7.8.-]
STA3757_40240: glycosyl transferase, WecB/TagA/CpsF family

Name of this pathway: Teichoic acid biosynthesis - Stanieria sp. NIES-3757
KEGG pathway stan00552
Class: Metabolism > Glycan biosynthesis and metabolism
